Pathway: Fructose and mannose metabolism - Mesitornis unicolor (brown roatelo)
KEGG pathway mui00051
Organism: Mesitornis unicolor (brown roatelo) (Eukaryotes > Animals > Birds > other Neoaves)
Genes are placed on KEGG's reference pathway by orthology. The organism may not use every step.
Class: Metabolism > Carbohydrate metabolism

## GDP-Man biosynthesis, Man => GDP-Man (module M01015, complete in this genome)
1) D-Mannose => D-Mannose 6-phosphate. ATP + D-Mannose <=> ADP + D-Mannose 6-phosphate (R01326, EC 2.7.1.1). Catalysed by hexokinase: HKDC1 (104540648), HK1 (104541185), 104548379.
2) D-Mannose 6-phosphate <=> D-Mannose 1-phosphate (R01818, EC 5.4.2.8). Catalysed by phosphomannomutase: PMM2 (104534105), PMM1 (104533334).
3) D-Mannose 1-phosphate => GDP-mannose. GTP + D-Mannose 1-phosphate <=> Diphosphate + GDP-mannose (R00885, EC 2.7.7.13). Catalysed by mannose-1-phosphate guanylyltransferase: GMPPA (104533921).

## Further reactions
D-Fructose 6-phosphate <=> D-Mannose 6-phosphate. D-Mannose 6-phosphate <=> D-Fructose 6-phosphate (R00772, EC 5.3.1.8). Catalysed by mannose-6-phosphate isomerase: MPI (104546964).
GDP-4-dehydro-6-deoxy-D-mannose => GDP-L-fucose. GDP-L-fucose + NADP+ <=> GDP-4-dehydro-6-deoxy-D-mannose + NADPH + H+ (R05692, EC 1.1.1.271). Catalysed by GDP-L-fucose synthase: GFUS (104536622).
D-Fructose => D-Fructose 6-phosphate. ATP + D-Fructose <=> ADP + D-Fructose 6-phosphate (R00760, EC 2.7.1.1). Catalysed by hexokinase: HKDC1, HK1, 104548379.
D-Fructose 6-phosphate => D-Fructose 1,6-bisphosphate. ATP + D-Fructose 6-phosphate <=> ADP + D-Fructose 1,6-bisphosphate (R00756, EC 2.7.1.11). Catalysed by 6-phosphofructokinase 1: PFKL (104538076), PFKP (104540178).
D-Fructose 1,6-bisphosphate => D-Fructose 6-phosphate. D-Fructose 1,6-bisphosphate + H2O <=> D-Fructose 6-phosphate + Orthophosphate (R00762, EC 3.1.3.11). Catalysed by fructose-1,6-bisphosphatase I: 104533831, FBP1 (104534284).
D-Fructose 1,6-bisphosphate <=> D-Glyceraldehyde 3-phosphate. D-Fructose 1,6-bisphosphate <=> Glycerone phosphate + D-Glyceraldehyde 3-phosphate (R01068, EC 4.1.2.13). Catalysed by fructose-bisphosphate aldolase, class I: ALDOB (104545750), ALDOC (104533488).
D-Glyceraldehyde 3-phosphate <=> Glycerone phosphate (R01015, EC 5.3.1.1). Catalysed by triosephosphate isomerase (TIM): TPI1 (104541226).
beta-D-Fructose 2,6-bisphosphate => D-Fructose 6-phosphate. beta-D-Fructose 2,6-bisphosphate + H2O <=> D-Fructose 6-phosphate + Orthophosphate (R00763, EC 3.1.3.46). Catalysed by 6-phosphofructo-2-kinase / fructose-2,6-biphosphatase 3: PFKFB3 (104538074); fructose-2,6-bisphosphatase: TIGAR (104541665); 6-phosphofructo-2-kinase / fructose-2,6-biphosphatase 2: PFKFB2 (104536139); 6-phosphofructo-2-kinase / fructose-2,6-biphosphatase 4: 104537246.
D-Fructose 1-phosphate <=> Glycerone phosphate + D-Glyceraldehyde (R02568, EC 4.1.2.13). Catalysed by fructose-bisphosphate aldolase, class I: ALDOB, ALDOC.
D-Glyceraldehyde => D-Glyceraldehyde 3-phosphate. ATP + D-Glyceraldehyde <=> ADP + D-Glyceraldehyde 3-phosphate (R01059, EC 2.7.1.28). Catalysed by triose/dihydroxyacetone kinase / FAD-AMP lyase (cyclizing): TKFC (104539804).
beta-D-Fructose 2,6-bisphosphate => beta-D-Fructose 6-phosphate. beta-D-Fructose 2,6-bisphosphate + H2O <=> beta-D-Fructose 6-phosphate + Orthophosphate (R02731, EC 3.1.3.46). Catalysed by 6-phosphofructo-2-kinase / fructose-2,6-biphosphatase 3: PFKFB3; fructose-2,6-bisphosphatase: TIGAR.
D-Sorbitol <=> D-Fructose. D-Sorbitol + NAD+ <=> D-Fructose + NADH + H+ (R00875, EC 1.1.1.14). Catalysed by L-iditol 2-dehydrogenase: SORD (104546888).
D-Sorbitol <=> alpha-D-Glucose. D-Sorbitol + NADP+ <=> alpha-D-Glucose + NADPH + H+ (R01787, EC 1.1.1.21). Catalysed by aldehyde reductase: AKR1E2 (104541147), 104547424, 104548230, 104548231, 104548232.
L-Fucose 1-phosphate <=> GDP-L-fucose. GTP + L-Fucose 1-phosphate <=> Diphosphate + GDP-L-fucose (R01951, EC 2.7.7.30). Catalysed by fucose-1-phosphate guanylyltransferase: FPGT (104541576).

## Modules complete in this genome
GDP-Man biosynthesis, Man => GDP-Man (M01015)
GDP-Man biosynthesis, Fru-6P => GDP-Man (M01000)
